MapMan bin: Cell cycle organisation > mitosis and meiosis > sister chromatid separation > cohesin regulator complex > component SMC1/TTN8
Species: Punica granatum
Database: MapMan bin assignment (PLAZA 5.0)
Identifier: 13.3.4.1.1
Parent bin: Cell cycle organisation > mitosis and meiosis > sister chromatid separation > cohesin regulator complex

Genes assigned to this bin (1):
- PGR031G2496
